Glyoxylate and dicarboxylate metabolism in Oleiphilus messinensis ME102
Subsystem of EMBL GEMs Oleiphilus messinensis ME102, a genome-scale metabolic model of Oleiphilus messinensis ME102. It holds 4 reactions and 4 genes.
The model file names no subsystems; reactions are grouped by the subsystem or pathway that their identifiers have in BiGG, VMH, KEGG or MetaCyc, so a group may be only a fragment of its pathway.

- Glycolate + O2 => Glyoxylate + Hydrogen peroxide in the cytosol. Glycolate oxidase (EC 1.1.3.15), encoded by WP_087462620.1.
- Glyoxylate + H2O + NAD+ => 2 H+ + NADH + Oxalate in the cytosol. Glyoxylate oxidase, encoded by WP_087463209.1.
- Glyoxylate + L-Serine <=> Glycine + Hydroxypyruvate in the cytosol. Serine-glyoxilate aminotransferase (EC 2.6.1.45), encoded by WP_087464577.1.
- Glycine + H2O + O2 => Glyoxylate + Hydrogen peroxide + Ammonium in the cytosol. Glycine oxidase (EC 1.4.3.19, 1.4.3.3), encoded by WP_087460085.1.